Organism: Eragrostis curvula
Source: MapMan bin assignment (PLAZA 5.0)

Genes assigned to this bin (3):
- EJB05_14871
- EJB05_48279
- EJB05_03935

MapMan bin: Cellular respiration > oxidative phosphorylation > cytochrome c reductase complex > component QCR7
Identifier: 2.4.3.6
Parent bin: Cellular respiration > oxidative phosphorylation > cytochrome c reductase complex
